L-lysine degradation via saccharopine pathway in Xanthomonas hyacinthi

Class: Amino-acid degradation. Proteins placed by automatic annotation (unreviewed entries).

Sub-pathway: glutaryl-CoA from L-lysine
Step 6 of 6: dihydrolipoyllysine-residue succinyltransferase (EC 2.3.1.61). Genes: sucB (XhyaCFBP1156_03800, A0A2S7F1S9)
  N(6)-[(R)-dihydrolipoyl]-L-lysyl-[protein] + succinyl-CoA = N(6)-[(R)-S(8)-succinyldihydrolipoyl]-L-lysyl-[protein] + CoA [RHEA:15213]
